MapMan bin: Coenzyme metabolism > tetrahydrofolate synthesis > p-aminobenzoate synthesis
Species: Ostreococcus lucimarinus
Database: MapMan bin assignment (Mercator4 X4, Ensembl Plants 39)
Identifier: 7.5.1
Parent bin: Coenzyme metabolism > tetrahydrofolate synthesis
Child terms with annotated genes: Coenzyme metabolism > tetrahydrofolate synthesis > p-aminobenzoate synthesis > aminodeoxychorismate synthase (1); Coenzyme metabolism > tetrahydrofolate synthesis > p-aminobenzoate synthesis > aminodeoxychorismate lyase (1)

Coenzyme metabolism > tetrahydrofolate synthesis > p-aminobenzoate synthesis > aminodeoxychorismate synthase (1):
OSTLU_42151

Coenzyme metabolism > tetrahydrofolate synthesis > p-aminobenzoate synthesis > aminodeoxychorismate lyase (1):
OSTLU_43558
